Tricarboxylic acid cycle in Meyerozyma guilliermondii ATCC 6260

Class: Carbohydrate metabolism. Proteins placed by automatic annotation (unreviewed entries).

Sub-pathway: succinate from succinyl-CoA (ligase route)
Step 1 of 1: succinate--CoA ligase (ADP-forming) (EC 6.2.1.5). Genes: PGUG_02787 (A5DHN6)
  succinate + ATP + CoA = succinyl-CoA + ADP + phosphate [RHEA:17661]

Sub-pathway: fumarate from succinate (eukaryal route)
Step 1 of 1: succinate dehydrogenase (EC 1.3.5.1). Genes: PGUG_03289 (A5DJ38), PGUG_05465 (A5DQB4)
  a quinone + succinate = fumarate + a quinol [RHEA:40523]

Not placed at a step:
Other members. Genes: PGUG_04080 (A5DLC9)
